Shoot gravitropism: development, growth, and architecture of shoot in response to gravity

Organism: Citrus sinensis
Source: Plant Reactome R-CSI-9924422; GO: gravitropism (GO:0009630)

Inferred computationally, by protein orthology, from the curated rice pathway; names of forms and residue numbers follow that pathway's proteins.

Part of: Gravitropism under normal or artificial gravity environments
Sub-pathways:
- Strigolactone signaling
- Strigolactone-mediated axillary bud dormancy and suppression of tillering
- Shoot (tiller) formation and regulation of tiller angle

Participating genes (sub-pathways included) (55): orange1.1g001157m, orange1.1g001159m, orange1.1g001160m, orange1.1g001168m, orange1.1g001176m, orange1.1g001178m, orange1.1g001184m, orange1.1g001190m, orange1.1g001216m, orange1.1g001224m, orange1.1g001248m, orange1.1g001258m, orange1.1g001295m, orange1.1g001311m, orange1.1g001318m, orange1.1g001319m, orange1.1g001343m, orange1.1g001355m, orange1.1g001415m, orange1.1g001477m, orange1.1g001534m, orange1.1g001535m, orange1.1g001790m, orange1.1g002264m, orange1.1g002494m, orange1.1g002758m, orange1.1g005186m, orange1.1g008680m, orange1.1g008770m, orange1.1g008776m, orange1.1g008995m, orange1.1g009299m, orange1.1g009653m, orange1.1g010461m, orange1.1g010591m, orange1.1g010605m, orange1.1g010621m, orange1.1g010865m, orange1.1g010873m, orange1.1g024681m, orange1.1g032038m, orange1.1g032055m, orange1.1g032060m, orange1.1g032063m, orange1.1g032075m, orange1.1g035911m, orange1.1g038791m, orange1.1g039096m, orange1.1g041494m, orange1.1g041784m, orange1.1g044164m, orange1.1g046416m, orange1.1g047495m, orange1.1g047920m, orange1.1g048404m